A KEGG organism pathway
Organism: Ictidomys tridecemlineatus (thirteen-lined ground squirrel) (Eukaryotes > Animals > Mammals > Rodents)
Genes are placed on KEGG's reference pathway by orthology. The organism may not use every step.

Reactions:
* Caffeine => 1,7-Dimethylxanthine. Caffeine + NADPH + Oxygen + H+ <=> 1,7-Dimethylxanthine + NADP+ + Formaldehyde + H2O (R07939, EC 1.14.14.1). Catalysed by cytochrome P450 family 1 subfamily A2: Cyp1a2 (101969421).
* 1-Methylxanthine => 1-Methyluric acid. 1-Methylxanthine + H2O + Oxygen <=> 1-Methyluric acid + Hydrogen peroxide (R07942, EC 1.17.3.2). Catalysed by xanthine dehydrogenase/oxidase: Xdh (101956546).
* 1,3,7-Trimethyluric acid => 3,6,8-Trimethylallantoin. 1,3,7-Trimethyluric acid + Oxygen + 2 H2O <=> 3,6,8-Trimethylallantoin + CO2 + Hydrogen peroxide (R07981, EC 1.7.3.3). Catalysed by urate oxidase: 101966455.
* 1,7-Dimethylxanthine <=> 1-Methylxanthine (R07943, EC 1.14.14.1). Catalysed by cytochrome P450 family 1 subfamily A2: Cyp1a2.
* 1,7-Dimethylxanthine <=> 1,7-Dimethyluric acid (R07945, EC 1.14.14.1). Catalysed by cytochrome P450 family 1 subfamily A2: Cyp1a2.
* 1,7-Dimethylxanthine => 1,7-Dimethyluric acid. 1,7-Dimethylxanthine + Oxygen + H2O <=> 1,7-Dimethyluric acid + Hydrogen peroxide (R07977, EC 1.17.3.2). Catalysed by xanthine dehydrogenase/oxidase: Xdh.
* Theobromine => 3,7-Dimethyluric acid. Theobromine + H2O + Oxygen <=> 3,7-Dimethyluric acid + Hydrogen peroxide (R07978, EC 1.17.3.2). Catalysed by xanthine dehydrogenase/oxidase: Xdh.
* 7-Methylxanthine => 7-Methyluric acid. 7-Methylxanthine + Oxygen + H2O <=> 7-Methyluric acid + Hydrogen peroxide (R07979, EC 1.17.3.2). Catalysed by xanthine dehydrogenase/oxidase: Xdh.

The pathway described above: Caffeine metabolism - Ictidomys tridecemlineatus (thirteen-lined ground squirrel)
KEGG pathway iti00232
Class: Metabolism > Biosynthesis of other secondary metabolites
